Phospholipid biosynthesis in Ichthyobacterium seriolicida JBKA-6

Genome GCF_002369955.1 (Bacteroidota); 4 of 8 orthologous groups present.

- PlsC, 1-acyl-sn-glycerol-3-phosphate acyltransferase (COG0204; EC 2.3.1.51): JBKA6_RS03045 (WP_157776905.1, 186 aa), JBKA6_RS04840 (WP_096686399.1, 234 aa), JBKA6_RS06165 (WP_096686881.1, 385 aa)
- CdsA, CDP-diglyceride synthetase (COG0575; EC 2.7.7.41): JBKA6_RS00370 (WP_172843086.1, 270 aa)
- Psd, Phosphatidylserine decarboxylase (COG0688; EC 4.1.1.65): JBKA6_RS00365 (WP_096684661.1, 216 aa)
- PgpB, Membrane-associated phospholipid phosphatase (COG0671; EC 3.1.3.27): JBKA6_RS05265 (WP_096686562.1, 186 aa)
Not found in this genome: PlsB (COG2937), Cls (COG1502), PgsA (COG0558), PgpA (COG1267)
